Organism: Trabulsiella guamensis ATCC 49490
Category: Metabolite Pathway / Metabolic
Propagated by homology from SMP0002115

Reactions among these elements:
1.  L-ribulose 5-phosphate => Xylulose 5-phosphate; enzyme: L-ribulose-5-phosphate 4-epimerase

Compounds and other labels in the diagram:
Adenosine diphosphate; Adenosine triphosphate; Hydrogen Ion; L-Arabinose; L-Ribulose;  L-ribulose 5-phosphate; Phosphate; Xylulose 5-phosphate

Description:
L-arabinose enters E. coli unphosphorylated via a low-affinity proton-driven transporter (AraE) or a high-affinity ATP-driven system (AraFGH). Following entry, it is converted to L-ribulose-5-phosphate by an isomerase and kinase. L-ribulose-5-phosphate is then converted by an epimerase to the pentose phosphate pathway intermediate, D-xylulose-5-phosphate. D-xylulose-5-phosphate then enters metabolism pathways to become precursor metabolites, reducing power and metabolic energy.

Pathway: L-Arabinose Degradation I (SMP0333945, PW339678)